Organism: Enterococcus faecium DO. Proteins placed by automatic annotation (unreviewed entries).

Member: tRNA uracil 4-sulfurtransferase (EC 2.8.1.4). Genes: thiI (HMPREF0351_12188, Q3Y007)
  [ThiI sulfur-carrier protein]-S-sulfanyl-L-cysteine + a uridine in tRNA + 2 reduced [2Fe-2S]-[ferredoxin] + ATP + H(+) = [ThiI sulfur-carrier protein]-L-cysteine + a 4-thiouridine in tRNA + 2 oxidized [2Fe-2S]-[ferredoxin] + AMP + diphosphate [RHEA:24176]
  [ThiS sulfur-carrier protein]-C-terminal Gly-Gly-AMP + S-sulfanyl-L-cysteinyl-[cysteine desulfurase] + AH2 = [ThiS sulfur-carrier protein]-C-terminal-Gly-aminoethanethioate + L-cysteinyl-[cysteine desulfurase] + A + AMP + 2 H(+) [RHEA:43340]

Pathway: thiamine diphosphate biosynthesis (cofactor biosynthesis) in Enterococcus faecium DO.
